# Microcystis aeruginosa FACHB-524

Carbohydrate-active enzymes of this genome, by CAZy family (locus or protein name [GenBank protein]).
Taxonomy ID: 2486203
Lineage: cellular organisms; Bacteria; Bacillati; Cyanobacteriota/Melainabacteria group; Cyanobacteriota; Cyanophyceae; Oscillatoriophycideae; Chroococcales; Microcystaceae; Microcystis; Microcystis aeruginosa
Glycoside Hydrolases (GH) in 19 proteins; GlycosylTransferases (GT) in 72 proteins; Carbohydrate Esterases (CE) in 2 proteins; Carbohydrate-Binding Modules (CBM) in 5 proteins

GH3 (1): ACLB6K_18675 [XQD03922.1]
GH19 (1): ACLB6K_16605 [XQD03561.1]
GH23 (1): ACLB6K_01800 [XQD05174.1]
GH24 (2): ACLB6K_19095 [XQD04000.1]; ACLB6K_13705 [XQD03051.1]
GH38 (1): ACLB6K_19975 [XQD04148.1]
GH57 (3): ACLB6K_08250 [XQD06300.1]; ACLB6K_09745 [XQD06542.1]; ACLB6K_17715 [XQD03758.1]
GH75 (1): ACLB6K_04575 [XQD05658.1]
GH77 (1): ACLB6K_10400 (MalQ) [XQD06650.1]
GH102 (1): ACLB6K_07670 [XQD06202.1]
GH116 (1): ACLB6K_07990 [XQD06252.1]
GH133 (1): ACLB6K_15865 [XQD03432.1]
GHnc (2): ACLB6K_08720 [XQD06376.1]; ACLB6K_01925 [XQD05195.1]
GT1 (1): ACLB6K_10820 [XQD06727.1]
GT2 (27): ACLB6K_11980 [XQD02761.1]; ACLB6K_08235 (CruG) [XQD06297.1]; ACLB6K_04725 [XQD05686.1]; ACLB6K_09420 [XQD06492.1]; ACLB6K_19195 [XQD04016.1]; ACLB6K_17640 [XQD03745.1]; ACLB6K_22775 [XQD04633.1]; ACLB6K_04720 [XQD05685.1]; ACLB6K_14660 (HpsN) [XQD03216.1]; ACLB6K_23400 (fragment) [XQD04748.1]; ACLB6K_15205 [XQD03314.1]; ACLB6K_09515 [XQD06507.1]; ACLB6K_09500 [XQD06504.1]; ACLB6K_01755 [XQD05167.1]; ACLB6K_20805 [XQD04298.1]; ACLB6K_08450 [XQD06332.1]; ACLB6K_00960 [XQD05021.1]; ACLB6K_05695 [XQD05849.1]; ACLB6K_14675 [XQD03219.1]; ACLB6K_08090 [XQD06270.1]; ACLB6K_09725 (fragment) [XQD07014.1]; ACLB6K_14035 [XQD03103.1]; ACLB6K_22760 (fragment) [XQD04630.1]; ACLB6K_14015 [XQD03100.1]; ACLB6K_01305 [XQD05083.1]; ACLB6K_05855 [XQD05876.1]; ACLB6K_20820 [XQD04300.1]
GT2+GTnc (1): ACLB6K_16990 [XQD03633.1]
GT4 (21): ACLB6K_07905 [XQD06242.1]; ACLB6K_06335 [XQD05960.1]; ACLB6K_06400 (fragment) [XQD05972.1]; ACLB6K_17355 [XQD03698.1]; ACLB6K_00390 [XQD04924.1]; ACLB6K_14655 (HpsO) [XQD03215.1]; ACLB6K_11135 [XQD06780.1]; ACLB6K_02515 (HpsP) [XQD05302.1]; ACLB6K_23430 [XQD04754.1]; ACLB6K_11270 [XQD06804.1]; ACLB6K_19935 [XQD04142.1]; ACLB6K_23425 [XQD04753.1]; ACLB6K_07470 [XQD06167.1]; ACLB6K_17360 [XQD03699.1]; ACLB6K_14020 [XQD03101.1]; ACLB6K_08685 [XQD06370.1]; ACLB6K_04745 [XQD05690.1]; ACLB6K_16435 [XQD03531.1]; ACLB6K_20940 [XQD04323.1]; ACLB6K_23090 [XQD04691.1]; ACLB6K_06390 [XQD05970.1]
GT5 (2): ACLB6K_17580 (GlgA) [XQD03735.1]; ACLB6K_00630 (GlgA) [XQD04965.1]
GT9 (1): ACLB6K_21650 [XQD04443.1]
GT19 (1): ACLB6K_00100 (LpxB) [XQD04875.1]
GT26 (1): ACLB6K_07445 [XQD06162.1]
GT28 (1): ACLB6K_04435 (MurG) [XQD05631.1]
GT35 (2): ACLB6K_18520 [XQD03897.1]; ACLB6K_11585 [XQD06863.1]
GT39 (1): ACLB6K_07390 [XQD06153.1]
GT41 (3): ACLB6K_07575 [XQD06186.1]; ACLB6K_07580 [XQD06187.1]; ACLB6K_13720 [XQD03052.1]
GT51 (3): ACLB6K_23255 [XQD04724.1]; ACLB6K_06845 [XQD06051.1]; ACLB6K_00060 [XQD04867.1]
GT119 (2): ACLB6K_07485 (RodA) [XQD06169.1]; ACLB6K_11745 [XQD07033.1]
GT121 (1): ACLB6K_00890 [XQD05008.1]
GTnc (3): ACLB6K_18670 [XQD03921.1]; ACLB6K_00480 [XQD06931.1]; ACLB6K_01555 [XQD05131.1]
CE9 (1): ACLB6K_05420 (NagA) [XQD05806.1]
CE11 (1): ACLB6K_16130 (LpxC) [XQD03478.1]
CBM48+GH13 (3): ACLB6K_16610 [XQD03562.1]; ACLB6K_10595 (GlgB) [XQD06686.1]; ACLB6K_13940 (GlgX) [XQD03088.1]
CBM50 (1): ACLB6K_00710 [XQD04980.1]
CBM50+CBM50 (1): ACLB6K_09190 [XQD06454.1]